L-leucine biosynthesis in Parafilimonas terrae

Class: Amino-acid biosynthesis. Proteins placed by automatic annotation (unreviewed entries).

Sub-pathway: L-leucine from 3-methyl-2-oxobutanoate
Step 2 of 4: 3-isopropylmalate dehydratase (EC 4.2.1.33). Genes: SAMN05444277_103131 (A0A1I5U8D2), leuC (SAMN05444277_103133, A0A1I5UA86)
  (2R,3S)-3-isopropylmalate = (2S)-2-isopropylmalate [RHEA:32287]
Step 3 of 4: 3-isopropylmalate dehydrogenase (EC 1.1.1.85). Genes: leuB (SAMN05444277_103129, A0A1I5U892)
  (2R,3S)-3-isopropylmalate + NAD(+) = 4-methyl-2-oxopentanoate + CO2 + NADH [RHEA:32271]
Step 4 of 4: branched-chain-amino-acid transaminase (EC 2.6.1.42). Genes: SAMN05444277_10432 (A0A1I5UU02)
  L-valine + 2-oxoglutarate = 3-methyl-2-oxobutanoate + L-glutamate [RHEA:24813]
  L-leucine + 2-oxoglutarate = 4-methyl-2-oxopentanoate + L-glutamate [RHEA:18321]
  L-isoleucine + 2-oxoglutarate = (S)-3-methyl-2-oxopentanoate + L-glutamate [RHEA:24801]
